Cell cycle organisation > mitosis and meiosis > chromosome segregation > kinetochore proteins
Arabidopsis thaliana, MapMan bin assignment (PLAZA 5.0)

Identifier: 13.3.2.3
Parent bin: Cell cycle organisation > mitosis and meiosis > chromosome segregation
Child terms with annotated genes: Cell cycle organisation > mitosis and meiosis > chromosome segregation > kinetochore proteins > kinetochore assembly protein (CENP-C) (1); Cell cycle organisation > mitosis and meiosis > chromosome segregation > kinetochore proteins > NDC80 outer kinetochore complex (5); Cell cycle organisation > mitosis and meiosis > chromosome segregation > kinetochore proteins > center kinetochore protein (Mis12) (1)

Cell cycle organisation > mitosis and meiosis > chromosome segregation > kinetochore proteins > kinetochore assembly protein (CENP-C) (1):
CENP-C

Cell cycle organisation > mitosis and meiosis > chromosome segregation > kinetochore proteins > NDC80 outer kinetochore complex (5):
AT1G61000, AT3G08880, AT3G48210, AT3G54630, AT5G01570

Cell cycle organisation > mitosis and meiosis > chromosome segregation > kinetochore proteins > center kinetochore protein (Mis12) (1):
MIS12
